Protein translocation > nucleus > nucleocytoplasmic transport > nuclear pore complex (NPC) > linker subcomplex
Musa acuminata, MapMan bin assignment (PLAZA 5.0)

Identifier: 23.5.1.1.3
Parent bin: Protein translocation > nucleus > nucleocytoplasmic transport > nuclear pore complex (NPC)
Child terms with annotated genes: Protein translocation > nucleus > nucleocytoplasmic transport > nuclear pore complex (NPC) > linker subcomplex > scaffold nucleoporin (NUP93) (1); Protein translocation > nucleus > nucleocytoplasmic transport > nuclear pore complex (NPC) > linker subcomplex > scaffold nucleoporin (NUP88) (1)

Protein translocation > nucleus > nucleocytoplasmic transport > nuclear pore complex (NPC) > linker subcomplex > scaffold nucleoporin (NUP93) (1):
Ma02_g06220

Protein translocation > nucleus > nucleocytoplasmic transport > nuclear pore complex (NPC) > linker subcomplex > scaffold nucleoporin (NUP88) (1):
Ma06_g18460
